Pathway: Glutathione metabolism - Algibacter luteus
KEGG pathway alut00480
Organism: Algibacter luteus (Prokaryotes > Bacteria > Bacteroidota > Algibacter)
Derived from the reference map by orthology, which does not show that the pathway is active here.
Only part of this genome's gene assignments is listed here.
Class: Metabolism > Metabolism of other amino acids

Reactions
* gamma-L-Glutamyl-L-cysteine => Glutathione. ATP + gamma-L-Glutamyl-L-cysteine + Glycine <=> ADP + Orthophosphate + Glutathione (R00497, EC 6.3.2.3). Catalysed by glutathione synthase: gshB (O5O44_10235).
* 5-Oxoproline => L-Glutamate. ATP + 5-Oxoproline + 2 H2O <=> ADP + Orthophosphate + L-Glutamate (R00251, EC 3.5.2.9). Catalysed by 5-oxoprolinase (ATP-hydrolysing) subunit A: pxpA (O5O44_08470); 5-oxoprolinase (ATP-hydrolysing) subunit C: O5O44_08480.
* Glutathione => Glutathione disulfide. Hydrogen peroxide + 2 Glutathione <=> Glutathione disulfide + 2 H2O (R00274, EC 1.11.1.9). Catalysed by glutathione peroxidase: O5O44_11990.
* Glutathione => Cys-Gly + L-Glutamate. Glutathione + H2O <=> Cys-Gly + L-Glutamate (R00494, EC 3.4.19.13). Catalysed by gamma-glutamyltranspeptidase / glutathione hydrolase: ggt (O5O44_10255).
* Cys-Gly => Glycine + L-Cysteine. Cys-Gly + H2O <=> L-Cysteine + Glycine (R00899, EC 3.4.11.2). Catalysed by aminopeptidase N: O5O44_10185.
* Glutathione + L-Amino acid => (5-L-Glutamyl)-L-amino acid + Cys-Gly. Glutathione + L-Amino acid <=> Cys-Gly + (5-L-Glutamyl)-L-amino acid (R01262, EC 2.3.2.2). Catalysed by gamma-glutamyltranspeptidase / glutathione hydrolase: ggt.
* R-S-Glutathione => R-S-Cysteinylglycine + L-Glutamate. R-S-Glutathione + H2O <=> R-S-Cysteinylglycine + L-Glutamate (R03916, EC 2.3.2.2). Catalysed by gamma-glutamyltranspeptidase / glutathione hydrolase: ggt.
* R-S-Cysteinylglycine => S-Substituted L-cysteine + Glycine. R-S-Cysteinylglycine + H2O <=> S-Substituted L-cysteine + Glycine (R04951, EC 3.4.11.2). Catalysed by aminopeptidase N: O5O44_10185.
* NADP+ => NADPH. Isocitrate + NADP+ <=> 2-Oxoglutarate + CO2 + NADPH + H+ (R00267, EC 1.1.1.42). Catalysed by isocitrate dehydrogenase: O5O44_06865.
* NADP+ => NADPH. 6-Phospho-D-gluconate + NADP+ <=> D-Ribulose 5-phosphate + CO2 + NADPH + H+ (R01528, EC 1.1.1.44). Catalysed by 6-phosphogluconate dehydrogenase: gndA (O5O44_04690).
